AGORA2 Fusobacterium gonidiaformans 3 1 5R: Reactions with no subsystem
Organism: Fusobacterium gonidiaformans 3 1 5R
2 reactions.

1. ATP synthase (four protons for one ATP), periplasmatic (ATPS4pp)
   ADP [cytosol] + 4 H+ [periplasm] + phosphate [cytosol] => ATP [cytosol] + H2O [cytosol] + 3 H+ [cytosol]

2. biomass525
   0.0078094 acyl carrier protein + 0.092476 Peptidoglycan polymer (n subunits) + 0.50006 L-alanine + 0.0078094 S-Adenosyl-L-methionine + 0.28827 L-arginine + 0.23468 L-asparagine + 0.23468 L-aspartate + 40.1701 ATP + 0.0078094 calcium(2+) + 0.0078094 Chloride + 0.0078094 CoA + 0.0078094 Co2+ + 0.025039 core oligosaccharide lipid A + 0.12988 CTP + 0.0078094 Cu2+ + 0.08898 L-cysteine + 0.011747 dATP + 0.011747 dCTP + 0.011747 dGTP + DNA replication + 0.011747 dTTP + 0.0078094 FAD + 0.0078094 Fe2+ + 0.0078094 Fe3+ + 0.25601 L-glutamine + 0.25601 L-glutamate + 0.5958 Glycine + 0.2091 GTP + 34.7965 H2O + 0.092623 L-histidine + 0.28255 L-isoleucine + 0.0078094 potassium + 0.02504 KDO(2)-lipid IV(A) with laurate + 0.43866 L-leucine + 0.33355 L-lysine + 0.14934 L-methionine + 0.0078094 magnesium + 0.0078094 Mn2+ + 0.0078094 NAD+ + 0.0078094 NADP+ + 0.18056 L-phenylalanine + 0.21543 L-proline + Protein biosynthesis + 0.0078094 Pyridoxal 5-phosphate + 0.0078094 Riboflavin + RNA transcription + 0.2097 L-serine + 0.0078094 sulfate + 0.24665 L-threonine + 0.055157 L-tryptophan + 0.13425 L-tyrosine + 0.092476 Undecaprenyl diphosphate + 0.14027 UTP + 0.4116 L-valine + 0.0078094 Zinc => 0.092476 Peptidoglycan polymer (n-1 subunits) + 40 ADP + 0.0078094 apoprotein + Produced biomass + 40 H+ + 39.9922 phosphate + 0.6024 Diphosphate  (cytosol)